Organism: Lotus japonicus
Source: MapMan bin assignment (MapMan store resource 543)

Genes assigned to this bin (1):
- lotjagi2g1v0024100

MapMan bin: Cell division > DNA replication > preinitiation > MCM replicative DNA helicase complex > associated component BICE1
Identifier: 13.1.1.2.8
Parent bin: Cell division > DNA replication > preinitiation > MCM replicative DNA helicase complex
